# evm.TU.supercontig_27.230 targets

Organism: Carica papaya
Source: PlantRegMap
Method: promoter motif matches that lie in conserved elements or pass the FunTFBS conservation filter

Targets with a functional binding site (FunTFBS) (6):
gevm.TU.contig_26343.6, evm.TU.supercontig_453.1, evm.TU.supercontig_1.232, evm.TU.supercontig_19.85, evm.TU.supercontig_91.4, evm.TU.supercontig_11.162

Targets with a motif in a conserved element (48):
evm.TU.supercontig_604.2 evm.TU.supercontig_46.49 evm.TU.supercontig_318.5 evm.TU.supercontig_187.23 evm.TU.supercontig_48.6 evm.TU.supercontig_18.244 evm.TU.supercontig_224.4 evm.TU.supercontig_114.29 evm.TU.supercontig_5.92 evm.TU.supercontig_1107.1 evm.TU.supercontig_3.294 evm.TU.supercontig_46.158 evm.TU.supercontig_80.44 evm.TU.supercontig_7.204 evm.TU.supercontig_3.157 evm.TU.supercontig_64.20 evm.TU.supercontig_20.115 evm.TU.supercontig_26.234 evm.TU.supercontig_10.107 evm.TU.supercontig_85.6 evm.TU.supercontig_95.22 evm.TU.supercontig_57.12 evm.TU.supercontig_2.379 evm.TU.supercontig_29.170 evm.TU.supercontig_3.98
evm.TU.supercontig_64.31 evm.TU.supercontig_99.51 evm.TU.supercontig_1.283 evm.TU.supercontig_9.33 evm.TU.supercontig_39.79 evm.TU.supercontig_155.27 evm.TU.supercontig_145.23 evm.TU.supercontig_12.31 evm.TU.supercontig_80.67 evm.TU.supercontig_79.44 evm.TU.supercontig_57.11 evm.TU.supercontig_50.133 evm.TU.supercontig_258.11 evm.TU.supercontig_106.7 evm.TU.supercontig_165.38 evm.TU.supercontig_91.20 evm.TU.supercontig_33.31 evm.TU.supercontig_5.111 evm.TU.supercontig_112.71 evm.TU.supercontig_94.58 evm.TU.supercontig_71.21 evm.TU.supercontig_71.20 evm.TU.supercontig_1800.1
